Lipoprotein biosynthesis (signal peptide cleavage) in Oleiagrimonas soli

Class: Protein modification. Proteins placed by automatic annotation (unreviewed entries).

Other members. Genes: lspA (LF63_0105915, A0A099CW98)
